A KEGG organism pathway
Organism: Sandaracinobacteroides saxicola (Prokaryotes > Bacteria > Alphaproteobacteria > Sandaracinobacteroides)
The steps and any description are KEGG's general ones. This genome's genes are matched to them by orthology.

## Reaction sequence 1
(1) L-Glutamate => gamma-L-Glutamyl-L-cysteine. ATP + L-Glutamate + L-Cysteine <=> ADP + Orthophosphate + gamma-L-Glutamyl-L-cysteine (R00894, EC 6.3.2.2). Catalysed by glutamate---cysteine ligase: H3309_08655.
(2) gamma-L-Glutamyl-L-cysteine => Glutathione. ATP + gamma-L-Glutamyl-L-cysteine + Glycine <=> ADP + Orthophosphate + Glutathione (R00497, EC 6.3.2.3). Catalysed by glutathione synthase: gshB (H3309_13910).

## Further reactions
  NADPH + Glutathione disulfide => NADP+ + Glutathione. 2 Glutathione + NADP+ <=> Glutathione disulfide + NADPH + H+ (R00115, EC 1.8.1.7). Catalysed by glutathione reductase (NADPH): gorA (H3309_06530).
  Glutathione => Glutathione disulfide. Hydrogen peroxide + 2 Glutathione <=> Glutathione disulfide + 2 H2O (R00274, EC 1.11.1.9). Catalysed by glutathione peroxidase: H3309_10805, H3309_13020.
  Glutathione => Cys-Gly + L-Glutamate. Glutathione + H2O <=> Cys-Gly + L-Glutamate (R00494, EC 3.4.19.13). Catalysed by gamma-glutamyltranspeptidase / glutathione hydrolase: ggt (H3309_00230), ggt (H3309_10695).
  Cys-Gly => Glycine + L-Cysteine. Cys-Gly + H2O <=> L-Cysteine + Glycine (R00899, EC 3.4.11.1, 3.4.11.2). Catalysed by leucyl aminopeptidase: H3309_09980, H3309_11290, H3309_15860; aminopeptidase N: pepN (H3309_00415).
  Glutathione + L-Amino acid => (5-L-Glutamyl)-L-amino acid + Cys-Gly. Glutathione + L-Amino acid <=> Cys-Gly + (5-L-Glutamyl)-L-amino acid (R01262, EC 2.3.2.2). Catalysed by gamma-glutamyltranspeptidase / glutathione hydrolase: ggt.
  RX + Glutathione => R-S-Glutathione. RX + Glutathione <=> Halide + R-S-Glutathione (R03522, EC 2.5.1.18). Catalysed by glutathione S-transferase: H3309_00470, H3309_00555, H3309_03320, H3309_03785, H3309_07440, H3309_07630, H3309_08435, H3309_09135, H3309_11355, H3309_11790, H3309_12090, H3309_15595.
  R-S-Glutathione => R-S-Cysteinylglycine + L-Glutamate. R-S-Glutathione + H2O <=> R-S-Cysteinylglycine + L-Glutamate (R03916, EC 2.3.2.2). Catalysed by gamma-glutamyltranspeptidase / glutathione hydrolase: ggt.
  R-S-Cysteinylglycine => S-Substituted L-cysteine + Glycine. R-S-Cysteinylglycine + H2O <=> S-Substituted L-cysteine + Glycine (R04951, EC 3.4.11.1, 3.4.11.2). Catalysed by leucyl aminopeptidase: H3309_09980, H3309_11290, H3309_15860; aminopeptidase N: pepN.
  Glutathione => Glutathione disulfide. 2 Glutathione + ROOH <=> Glutathione disulfide + H2O + ROH (R12578, EC 1.11.1.27). Catalysed by glutaredoxin/glutathione-dependent peroxiredoxin: H3309_13095.
  NADP+ => NADPH. Isocitrate + NADP+ <=> 2-Oxoglutarate + CO2 + NADPH + H+ (R00267, EC 1.1.1.42). Catalysed by isocitrate dehydrogenase: H3309_03695.
  NADP+ => NADPH. beta-D-Glucose 6-phosphate + NADP+ <=> D-Glucono-1,5-lactone 6-phosphate + NADPH + H+ (R02736, EC 1.1.1.363, 1.1.1.49). Catalysed by glucose-6-phosphate 1-dehydrogenase: zwf (H3309_12540).
  L-Ornithine => Putrescine. L-Ornithine <=> Putrescine + CO2 (R00670, EC 4.1.1.17). Catalysed by ornithine decarboxylase: H3309_11255.

The pathway described above: Glutathione metabolism - Sandaracinobacteroides saxicola
KEGG pathway sand00480
Class: Metabolism > Metabolism of other amino acids

## Modules complete in this genome
  Glutathione biosynthesis, glutamate => glutathione (M00118)
